# Two-component system - Arthrobacter woluwensis
KEGG pathway aww02020
Organism: Arthrobacter woluwensis (Prokaryotes > Bacteria > Actinomycetota > Arthrobacter)
Derived from the reference map by orthology, which does not show that the pathway is active here.
Only part of this genome's gene assignments is listed here.
Class: Environmental Information Processing > Signal transduction

[Genes]
* cydB (G8758_05860): cytochrome bd ubiquinol oxidase subunit II [K00426; EC 7.1.1.7]
* G8758_05900: acetyl-CoA C-acetyltransferase [K00626; EC 2.3.1.9]
* kdpA (G8758_10895): potassium-transporting ATPase potassium-binding subunit [K01546]
* kdpB (G8758_10900): potassium-transporting ATPase ATP-binding subunit [K01547; EC 7.2.2.6]
* wecB (G8758_00540): UDP-N-acetylglucosamine 2-epimerase (non-hydrolysing) [K01791; EC 5.1.3.14]
* wecB (G8758_08570): UDP-N-acetylglucosamine 2-epimerase (non-hydrolysing) [K01791; EC 5.1.3.14]
* glnA (G8758_03875): glutamine synthetase [K01915; EC 6.3.1.2]
* glnA (G8758_04015): glutamine synthetase [K01915; EC 6.3.1.2]
* pstS (G8758_05370): phosphate transport system substrate-binding protein [K02040]
* pstS (G8758_14390): phosphate transport system substrate-binding protein [K02040]
* G8758_04460: heme A synthase [K02259; EC 1.17.99.9]
* dnaA (G8758_13725): chromosomal replication initiator protein [K02313]
* wecC (G8758_07610): UDP-N-acetyl-D-mannosaminuronic acid dehydrogenase [K02472; EC 1.1.1.336]
* G8758_08500: hypothetical protein [K02651]
* uraH (G8758_11990): 5-hydroxyisourate hydrolase [K07127; EC 3.5.2.17]
* G8758_09820: M15 family metallopeptidase [K07260; EC 3.4.17.14]
* G8758_12125: M15 family metallopeptidase [K07260; EC 3.4.17.14]
